Protein homeostasis > ubiquitin-proteasome system > N-degron pathways > Pro/N-degron pathway
Sorghum bicolor, MapMan bin assignment (PLAZA 5.0)

Identifier: 19.2.1.3
Parent bin: Protein homeostasis > ubiquitin-proteasome system > N-degron pathways
Child terms with annotated genes: Protein homeostasis > ubiquitin-proteasome system > N-degron pathways > Pro/N-degron pathway > GID ubiquitination complex (11)

Protein homeostasis > ubiquitin-proteasome system > N-degron pathways > Pro/N-degron pathway > GID ubiquitination complex (11):
LOC110436952, LOC8056530, LOC8059263, LOC8059292, LOC8064271, LOC8068342, LOC8073176, LOC8073312, LOC8080918, LOC8085238, LOC8085479
